Organism: Medicago truncatula
Source: MtruncatulaCyc table of 20230103 (computationally predicted pathway/genome database)

Reaction steps:
1. H+ + sulfate + ATP => adenosine 5'-phosphosulfate + diphosphate (EC 2.7.7.4)
   enzyme: sulfate adenylyltransferase, encoded by MtrunA17_Chr1g0204511, MtrunA17_Chr6g0456021, MtrunA17_Chr6g0456031
2. adenosine 5'-phosphosulfate + ATP => H+ + 3'-phosphoadenylyl-sulfate + ADP (EC 2.7.1.25)
   enzyme: adenylyl-sulfate kinase, encoded by MtrunA17_Chr4g0054041, MtrunA17_Chr5g0401171, MtrunA17_Chr7g0253331

Genes (6): MtrunA17_Chr1g0204511, MtrunA17_Chr6g0456021, MtrunA17_Chr6g0456031, MtrunA17_Chr4g0054041, MtrunA17_Chr5g0401171, MtrunA17_Chr7g0253331

Pathway name: sulfate activation for sulfonation

Identifier: PWY-5340
Synonyms: sulfation pathway
Pathway class: Sulfur Compound Metabolism; Metabolite Activation
Evidence in the reference record: experimental

Summary (from the reference record of this pathway):
General Background The sulfonation of biological compounds (sulfoconjugation) is a fundamental metabolic process, in which a sulfate group is added to an oxygen moiety to form a sulfate ester bond. The sulfonation of biomolecules occurs widely and results in a dramatic change in the physicochemical property of the sulfonated compounds. Sulfonated macromolecules such as a glycosaminoglycan, heparin or a glucosinolate are involved in many important processes, such as cell adhesion, hemostasis, the viscoelastic properties of connective tissue, and plant defense mechanisms. The sulfonation of tyrosine residues has been established as a post-translational modification for many secretory and membrane proteins (see MONOMER-12487) and sulfated versions of lipids such as sphingolipids and galactoglycerolipids are found in the brain, peripheral nerves, and reproductive tissues of mammals. In addition, sulfoconjugation is important in the biotransformation of many low molecular weight compounds such as neurotransmitters and hormones, including catecholamines, iodothyronines, and steroids, and in the production of plant secondary metabolites, such as glucosinolates. Another role for sulfonation is the detoxification and removal of drugs and xenobiotics compounds [PMID 9668121]. About This Pathway In the course of sulfonation, inorganic sulfate must be activated prior to being transferred to an acceptor molecule [PMID 13851709]. In many organisms, including plants and mammals, 3'-phosphoadenylyl-sulfate (PAPS) is used as the universal sulfonate donor for all sulfotransferase reactions [PMID 13575436, 6107250]. The activation of inorganic sulfate to form PAPS is achieved by the concerted action of two enzymes. The first step is catalyzed by CPLX0-7428 (also known as ATP-sulfurylase) and involves the reaction of inorganic sulfate with ATP to form adenosine 5'-phosphosulfate (APS) and inorganic pyrophosphate (PPi). This enzyme has an unfavorable equilibrium (Keq ~ 10^-7 M) in the direction of APS formation, and it has been postulated that the reaction is driven by the hydrolysis of PPi by a ubiquitous inorganic pyrophosphatase [PMID 2821345]. In Escherichia coli K12 it was found that the enzymes couples the formation of APS to hydrolysis of GTP [PMID 8117661]. The second step is catalyzed by CPLX0-7428 and involves the reaction of APS with ATP to form PAPS and ADP. It should be mentioned that in plants most of the APS is used for biosynthesis of L-cysteine and L-methionine via the further reduction of APS to sulfide (see sulfate reduction II (assimilatory)). In mammals, however, all of the APS is converted to PAPS and used for sulfonation. In bacteria, fungi, yeast and plants the two enzymes are found as separate polypeptide chains. In mammals the enzymes are physically linked on a single bifunctional protein [PMID 8180221]. For an extensive list of sulfonation reactions using 3'-phosphoadenylyl-sulfate, please look at that compound's page.
